EMBL GEMs Mycobacterium aurum NCTC 10437: Glycerophospholipid metabolism
Organism: Mycobacterium aurum NCTC 10437
85 reactions and 23 genes.
The model file names no subsystems; reactions are grouped by the subsystem or pathway that their identifiers have in BiGG, VMH, KEGG or MetaCyc, so a group may be only a fragment of its pathway.

1. Aldose reductase (acetol)
   Acetol + H+ + Nicotinamide adenine dinucleotide - reduced → (R)-Propane-1,2-diol + Nicotinamide adenine dinucleotide  (cytosol)

2. Diacylglycerol kinase (n-C16:0), EC 2.7.1.107
   1,2-Diacyl-sn-glycerol (dihexadecanoyl, n-C16:0) + ATP → ADP + H+ + 1,2-dihexadecanoyl-sn-glycerol 3-phosphate  (cytosol)
   Genes: WP_048632297.1

3. CDP-diacylglycerol synthetase (n-C16:0), EC 2.7.7.41
   CTP + H+ + 1,2-dihexadecanoyl-sn-glycerol 3-phosphate → CDP-1,2-dihexadecanoylglycerol + Diphosphate  (cytosol)
   Genes: WP_048630536.1 or WP_048634658.1

4. CDPPT160
   CDP-1,2-dihexadecanoylglycerol + Myo-Inositol → CMP + H+ + Phosphatidyl 1D myo inositol  (cytosol)
   Genes: WP_048634770.1

5. Phosphatidylglycerol synthase (n-C16:0), EC 2.7.8.5
   CDP-1,2-dihexadecanoylglycerol + Glycerol 3-phosphate → CMP + H+ + Phosphatidylglycerophosphate (dihexadecanoyl, n-C16:0)  (cytosol)
   Genes: WP_048631108.1 or WP_083443248.1

6. Phosphatidylglycerol phosphate phosphatase (n-C16:0), EC 3.1.3.27
   H2O + Phosphatidylglycerophosphate (dihexadecanoyl, n-C16:0) → Phosphatidylglycerol (dihexadecanoyl, n-C16:0) + Phosphate  (cytosol)

7. Phosphatidylserine syntase (n-C16:0), EC 2.7.8.8
   CDP-1,2-dihexadecanoylglycerol + L-Serine → CMP + H+ + Phosphatidylserine (dihexadecanoyl, n-C16:0)  (cytosol)
   Genes: WP_048633130.1

8. Phosphatidylserine decarboxylase (n-C16:0), EC 4.1.1.65
   H+ + Phosphatidylserine (dihexadecanoyl, n-C16:0) → CO2 + Phosphatidylethanolamine (dihexadecanoyl, n-C16:0)  (cytosol)
   Genes: WP_048633173.1

9. Lysophospholipase L2 (2-acylglycerophosphotidate, n-C12:0), EC 3.1.1.5
   2-dodecanoyl-sn-glycerol 3-phosphate + H2O → Dodecanoate (n-C12:0) + Glycerol 3-phosphate + 2 H+  (cytosol)

10. 2-acyl-glycerophospho-ethanolamine acyltransferase (n-C12:0)
   2-Acyl-sn-glycero-3-phosphoethanolamine (n-C12:0) + ATP + Dodecanoate (n-C12:0) → AMP + Phosphatidylethanolamine (didodecanoyl, n-C12:0) + Diphosphate  (cytosol)
   Genes: WP_048634133.1

11. 2-acyl-glycerophospho-glycerol acyltransferase (n-C12:0)
   2-Acyl-sn-glycero-3-phosphoglycerol (n-C12:0) + ATP + Dodecanoate (n-C12:0) → AMP + Phosphatidylglycerol (didodecanoyl, n-C12:0) + Diphosphate  (cytosol)
   Genes: WP_048634133.1

12. Glycerol-3-phosphate acyltransferase (C12:0), EC 2.3.1.15
   Dodecanoyl-ACP (n-C12:0ACP) + Glycerol 3-phosphate → 1-dodecanoyl-sn-glycerol 3-phosphate + Acyl carrier protein  (cytosol)

13. 1-tetradecanoyl-sn-glycerol 3-phosphate O-acyltransferase (n-C12:0), EC 2.3.1.51
   1-dodecanoyl-sn-glycerol 3-phosphate + Dodecanoyl-ACP (n-C12:0ACP) → Acyl carrier protein + 1,2-didodecanoyl-sn-glycerol 3-phosphate  (cytosol)
   Genes: WP_048630639.1

14. CDP-diacylglycerol synthetase (n-C12:0), EC 2.7.7.41
   CTP + H+ + 1,2-didodecanoyl-sn-glycerol 3-phosphate → CDP-1,2-didodecanoylglycerol + Diphosphate  (cytosol)
   Genes: WP_048634658.1

15. CDP-Diacylglycerol pyrophostatase (n-C12:0), EC 3.6.1.26
   CDP-1,2-didodecanoylglycerol + H2O → CMP + 2 H+ + 1,2-didodecanoyl-sn-glycerol 3-phosphate  (cytosol)

16. Glycerol-3-phosphate acyltransferase (C14:0), EC 2.3.1.15
   Glycerol 3-phosphate + Myristoyl-ACP (n-C14:0ACP) → 1-tetradecanoyl-sn-glycerol 3-phosphate + Acyl carrier protein  (cytosol)

17. 1-tetradecanoyl-sn-glycerol 3-phosphate O-acyltransferase (n-C14:0), EC 2.3.1.51
   1-tetradecanoyl-sn-glycerol 3-phosphate + Myristoyl-ACP (n-C14:0ACP) → Acyl carrier protein + 1,2-ditetradecanoyl-sn-glycerol 3-phosphate  (cytosol)
   Genes: WP_048630639.1

18. CDP-diacylglycerol synthetase (n-C14:0), EC 2.7.7.41
   CTP + H+ + 1,2-ditetradecanoyl-sn-glycerol 3-phosphate → CDP-1,2-ditetradecanoylglycerol + Diphosphate  (cytosol)
   Genes: WP_048634658.1

19. CDP-Diacylglycerol pyrophostatase (n-C14:0), EC 3.6.1.26
   CDP-1,2-ditetradecanoylglycerol + H2O → CMP + 2 H+ + 1,2-ditetradecanoyl-sn-glycerol 3-phosphate  (cytosol)

20. Glycerol-3-phosphate acyltransferase (C14:1), EC 2.3.1.15
   Glycerol 3-phosphate + Cis-tetradec-7-enoyl-[acyl-carrier protein] (n-C14:1) → 1-tetradec-7-enoyl-sn-glycerol 3-phosphate + Acyl carrier protein  (cytosol)

21. 1-tetradec-7-enoyl-sn-glycerol 3-phosphate O-acyltransferase (n-C14:1), EC 2.3.1.51
   1-tetradec-7-enoyl-sn-glycerol 3-phosphate + Cis-tetradec-7-enoyl-[acyl-carrier protein] (n-C14:1) → Acyl carrier protein + 1,2-ditetradec-7-enoyl-sn-glycerol 3-phosphate  (cytosol)
   Genes: WP_048630639.1

22. Glycerol-3-phosphate acyltransferase (C16:0), EC 2.3.1.15
   Glycerol 3-phosphate + Palmitoyl-ACP (n-C16:0ACP) → 1-hexadecanoyl-sn-glycerol 3-phosphate + Acyl carrier protein  (cytosol)
   Genes: WP_048632049.1

23. 1-hexadecanoyl-sn-glycerol 3-phosphate O-acyltransferase (n-C16:0), EC 2.3.1.51
   1-hexadecanoyl-sn-glycerol 3-phosphate + Palmitoyl-ACP (n-C16:0ACP) → Acyl carrier protein + 1,2-dihexadecanoyl-sn-glycerol 3-phosphate  (cytosol)
   Genes: WP_048630639.1 or WP_048631747.1 or WP_048632048.1 or WP_048632294.1

24. Glycerol-3-phosphate acyltransferase (C16:1), EC 2.3.1.15
   Glycerol 3-phosphate + Cis-hexadec-9-enoyl-[acyl-carrier protein] (n-C16:1) → 1-hexadec-9-enoyl-sn-glycerol 3-phosphate + Acyl carrier protein  (cytosol)

25. 1-hexadec-7-enoyl-sn-glycerol 3-phosphate O-acyltransferase (n-C16:1), EC 2.3.1.51
   1-hexadec-9-enoyl-sn-glycerol 3-phosphate + Cis-hexadec-9-enoyl-[acyl-carrier protein] (n-C16:1) → Acyl carrier protein + 1,2-dihexadec-9-enoyl-sn-glycerol 3-phosphate  (cytosol)
   Genes: WP_048630639.1 or WP_048632294.1

26. CDP-diacylglycerol synthetase (n-C16:1), EC 2.7.7.41
   CTP + H+ + 1,2-dihexadec-9-enoyl-sn-glycerol 3-phosphate → CDP-1,2-dihexadec-9-enoylglycerol + Diphosphate  (cytosol)
   Genes: WP_048634658.1

27. CDP-Diacylglycerol pyrophostatase (n-C16:1), EC 3.6.1.26
   CDP-1,2-dihexadec-9-enoylglycerol + H2O → CMP + 2 H+ + 1,2-dihexadec-9-enoyl-sn-glycerol 3-phosphate  (cytosol)

28. Glycerol-3-phosphate acyltransferase (C18:0), EC 2.3.1.15
   Glycerol 3-phosphate + Octadecanoyl-ACP (n-C18:0ACP) → 1-octadecanoyl-sn-glycerol 3-phosphate + Acyl carrier protein  (cytosol)

29. 1-octadecanoyl-sn-glycerol 3-phosphate O-acyltransferase (n-C18:0), EC 2.3.1.51
   1-octadecanoyl-sn-glycerol 3-phosphate + Octadecanoyl-ACP (n-C18:0ACP) → Acyl carrier protein + 1,2-dioctadecanoyl-sn-glycerol 3-phosphate  (cytosol)
   Genes: WP_048630639.1 or WP_048632294.1

30. CDP-diacylglycerol synthetase (n-C18:0), EC 2.7.7.41
   CTP + H+ + 1,2-dioctadecanoyl-sn-glycerol 3-phosphate → CDP-1,2-dioctadecanoylglycerol + Diphosphate  (cytosol)
   Genes: WP_048634658.1

31. Phosphatidylserine syntase (n-C18:0), EC 2.7.8.8
   CDP-1,2-dioctadecanoylglycerol + L-Serine → CMP + H+ + Phosphatidylserine (dioctadecanoyl, n-C18:0)  (cytosol)
   Genes: WP_048633130.1

32. Phosphatidylserine decarboxylase (n-C18:0), EC 4.1.1.65
   H+ + Phosphatidylserine (dioctadecanoyl, n-C18:0) → CO2 + Phosphatidylethanolamine (dioctadecanoyl, n-C18:0)  (cytosol)
   Genes: WP_048633173.1

33. Glycerol-3-phosphate acyltransferase (C18:1), EC 2.3.1.15
   Glycerol 3-phosphate + Cis-octadec-11-enoyl-[acyl-carrier protein] (n-C18:1) → 1-octadec-11-enoyl-sn-glycerol 3-phosphate + Acyl carrier protein  (cytosol)

34. 1-octadec-7-enoyl-sn-glycerol 3-phosphate O-acyltransferase (n-C18:1), EC 2.3.1.51
   1-octadec-11-enoyl-sn-glycerol 3-phosphate + Cis-octadec-11-enoyl-[acyl-carrier protein] (n-C18:1) → Acyl carrier protein + 1,2-dioctadec-11-enoyl-sn-glycerol 3-phosphate  (cytosol)
   Genes: WP_048630639.1 or WP_048632294.1

35. CDP-diacylglycerol synthetase (n-C18:1), EC 2.7.7.41
   CTP + H+ + 1,2-dioctadec-11-enoyl-sn-glycerol 3-phosphate → CDP-1,2-dioctadec-11-enoylglycerol + Diphosphate  (cytosol)
   Genes: WP_048634658.1

36. CDP-Diacylglycerol pyrophostatase (n-C18:1), EC 3.6.1.26
   CDP-1,2-dioctadec-11-enoylglycerol + H2O → CMP + 2 H+ + 1,2-dioctadec-11-enoyl-sn-glycerol 3-phosphate  (cytosol)

37. Glycerol-3-phosphate dehydrogenase (NAD), EC 1.1.1.94
   Glycerol 3-phosphate + Nicotinamide adenine dinucleotide ⇌ Dihydroxyacetone phosphate + H+ + Nicotinamide adenine dinucleotide - reduced  (cytosol)
   Genes: WP_048630234.1 or WP_048630928.1 or WP_048631818.1 or WP_048632211.1 or WP_048633205.1

38. Lysophospholipase L2 (2-acylglycerophosphotidate, n-C14:0), EC 3.1.1.5
   2-tetradecanoyl-sn-glycerol 3-phosphate + H2O → Glycerol 3-phosphate + 2 H+ + Tetradecanoate (n-C14:0)  (cytosol)

39. 2-acyl-glycerophospho-ethanolamine acyltransferase (n-C14:0)
   2-Acyl-sn-glycero-3-phosphoethanolamine (n-C14:0) + ATP + Tetradecanoate (n-C14:0) → AMP + Phosphatidylethanolamine (ditetradecanoyl, n-C14:0) + Diphosphate  (cytosol)
   Genes: WP_048634133.1

40. 2-acyl-glycerophospho-glycerol acyltransferase (n-C14:0)
   2-Acyl-sn-glycero-3-phosphoglycerol (n-C14:0) + ATP + Tetradecanoate (n-C14:0) → AMP + Phosphatidylglycerol (ditetradecanoyl, n-C14:0) + Diphosphate  (cytosol)
   Genes: WP_048634133.1

41. Lysophospholipase L2 (2-acylglycerophosphotidate, n-C14:1), EC 3.1.1.5
   2-tetradec-7-enoyl-sn-glycerol 3-phosphate + H2O → Glycerol 3-phosphate + 2 H+ + Tetradecenoate (n-C14:1)  (cytosol)

42. 2-acyl-glycerophospho-ethanolamine acyltransferase (n-C14:1)
   2-Acyl-sn-glycero-3-phosphoethanolamine (n-C14:1) + ATP + Tetradecenoate (n-C14:1) → AMP + Phosphatidylethanolamine (ditetradec-7-enoyl, n-C14:1) + Diphosphate  (cytosol)
   Genes: WP_048634133.1

43. 2-acyl-glycerophospho-glycerol acyltransferase (n-C14:1)
   2-Acyl-sn-glycero-3-phosphoglycerol (n-C14:1) + ATP + Tetradecenoate (n-C14:1) → AMP + Phosphatidylglycerol (ditetradec-7-enoyl, n-C14:1) + Diphosphate  (cytosol)
   Genes: WP_048634133.1

44. Lysophospholipase L2 (2-acylglycerophosphotidate, n-C16:0), EC 3.1.1.5
   2-hexadecanoyl-sn-glycerol 3-phosphate + H2O → Glycerol 3-phosphate + 2 H+ + Hexadecanoate (n-C16:0)  (cytosol)

45. 2-acyl-glycerophospho-ethanolamine acyltransferase (n-C16:0), EC 2.3.1.40
   2-Acyl-sn-glycero-3-phosphoethanolamine (n-C16:0) + ATP + Hexadecanoate (n-C16:0) → AMP + Phosphatidylethanolamine (dihexadecanoyl, n-C16:0) + Diphosphate  (cytosol)
   Genes: WP_048634133.1

46. 2-acyl-glycerophospho-glycerol acyltransferase (n-C16:0)
   2-Acyl-sn-glycero-3-phosphoglycerol (n-C16:0) + ATP + Hexadecanoate (n-C16:0) → AMP + Phosphatidylglycerol (dihexadecanoyl, n-C16:0) + Diphosphate  (cytosol)
   Genes: WP_048634133.1

47. Lysophospholipase L2 (2-acylglycerophosphotidate, n-C16:1)
   2-hexadec-9-enoyl-sn-glycerol 3-phosphate + H2O → Glycerol 3-phosphate + 2 H+ + Hexadecenoate (n-C16:1)  (cytosol)

48. 2-acyl-glycerophospho-ethanolamine acyltransferase (n-C16:1)
   2-Acyl-sn-glycero-3-phosphoethanolamine (n-C16:1) + ATP + Hexadecenoate (n-C16:1) → AMP + Phosphatidylethanolamine (dihexadec-9enoyl, n-C16:1) + Diphosphate  (cytosol)
   Genes: WP_048634133.1

49. 2-acyl-glycerophospho-glycerol acyltransferase (n-C16:1)
   2-Acyl-sn-glycero-3-phosphoglycerol (n-C16:1) + ATP + Hexadecenoate (n-C16:1) → AMP + Phosphatidylglycerol (dihexadec-9-enoyl, n-C16:1) + Diphosphate  (cytosol)
   Genes: WP_048634133.1

50. Lysophospholipase L2 (2-acylglycerophosphotidate, n-C18:1)
   2-octadec-11-enoyl-sn-glycerol 3-phosphate + H2O → Glycerol 3-phosphate + 2 H+ + Octadecenoate (n-C18:1)  (cytosol)

51. 2-acyl-glycerophospho-ethanolamine acyltransferase (n-C18:1)
   2-Acyl-sn-glycero-3-phosphoethanolamine (n-C18:1) + ATP + Octadecenoate (n-C18:1) → AMP + Phosphatidylethanolamine (dioctadec-11-enoyl, n-C18:1) + Diphosphate  (cytosol)
   Genes: WP_048634133.1

52. 2-acyl-glycerophospho-glycerol acyltransferase (n-C18:1)
   2-Acyl-sn-glycero-3-phosphoglycerol (n-C18:1) + ATP + Octadecenoate (n-C18:1) → AMP + Phosphatidylglycerol (dioctadec-11-enoyl, n-C18:1) + Diphosphate  (cytosol)
   Genes: WP_048634133.1

53. Lysophospholipase L2 (2-acylglycerophosphoethanolamine, n-C16:0), EC 3.1.1.5
   2-Acyl-sn-glycero-3-phosphoethanolamine (n-C16:0) + H2O → Sn-Glycero-3-phosphoethanolamine + H+ + Hexadecanoate (n-C16:0)  (cytosol)
   Genes: WP_048634885.1

54. Glycerophosphodiester phosphodiesterase (Glycerophosphoethanolamine), EC 3.1.4.46
   Sn-Glycero-3-phosphoethanolamine + H2O → Ethanolamine + Glycerol 3-phosphate + H+  (cytosol)
   Genes: WP_048630711.1 or WP_053086876.1

55. Lysophospholipase L2 (2-acylglycerophosphoethanolamine, n-C18:0), EC 3.1.1.5
   2-Acyl-sn-glycero-3-phosphoethanolamine (n-C18:0) + H2O → Sn-Glycero-3-phosphoethanolamine + H+ + Octadecanoate (n-C18:0)  (cytosol)
   Genes: WP_048634885.1

56. 2-acyl-glycerophospho-ethanolamine acyltransferase (n-C18:0), EC 2.3.1.40
   2-Acyl-sn-glycero-3-phosphoethanolamine (n-C18:0) + ATP + Octadecanoate (n-C18:0) → AMP + Phosphatidylethanolamine (dioctadecanoyl, n-C18:0) + Diphosphate  (cytosol)
   Genes: WP_048634133.1

57. 2-acyl-glycerophospho-glycerol acyltransferase (n-C18:0)
   2-Acyl-sn-glycero-3-phosphoglycerol (n-C18:0) + ATP + Octadecanoate (n-C18:0) → AMP + Phosphatidylglycerol (dioctadecanoyl, n-C18:0) + Diphosphate  (cytosol)
   Genes: WP_048634133.1

58. Phospholipase A1 (phosphatidate, n-C12:0) (periplasm), EC 3.1.1.32
   H2O + 1,2-didodecanoyl-sn-glycerol 3-phosphate → 2-dodecanoyl-sn-glycerol 3-phosphate + Dodecanoate (n-C12:0)  (periplasm)

59. Phospholipase A1 (phosphatidate, n-C14:0) (periplasm), EC 3.1.1.32
   H2O + 1,2-ditetradecanoyl-sn-glycerol 3-phosphate → 2-tetradecanoyl-sn-glycerol 3-phosphate + Tetradecanoate (n-C14:0)  (periplasm)

60. Phospholipase A1 (phosphatidate, n-C14:1) (periplasm), EC 3.1.1.32
   H2O + 1,2-ditetradec-7-enoyl-sn-glycerol 3-phosphate → 2-tetradec-7-enoyl-sn-glycerol 3-phosphate + Tetradecenoate (n-C14:1)  (periplasm)

61. Phospholipase A1 (phosphatidate, n-C16:1) (periplasm)
   H2O + 1,2-dihexadec-9-enoyl-sn-glycerol 3-phosphate → 2-hexadec-9-enoyl-sn-glycerol 3-phosphate + Hexadecenoate (n-C16:1)  (periplasm)

62. Phospholipase A1 (phosphatidate, n-C18:1) (periplasm)
   H2O + 1,2-dioctadec-11-enoyl-sn-glycerol 3-phosphate → 2-octadec-11-enoyl-sn-glycerol 3-phosphate + Octadecenoate (n-C18:1)  (periplasm)

63. Phospholipase A1 (phosphatidylethanolamine, n-C12:0) (periplasm)
   H2O + Phosphatidylethanolamine (didodecanoyl, n-C12:0) → 2-Acyl-sn-glycero-3-phosphoethanolamine (n-C12:0) + Dodecanoate (n-C12:0) + H+  (periplasm)

64. Phospholipase A1 (phosphatidylethanolamine, n-C14:0) (periplasm)
   H2O + Phosphatidylethanolamine (ditetradecanoyl, n-C14:0) → 2-Acyl-sn-glycero-3-phosphoethanolamine (n-C14:0) + H+ + Tetradecanoate (n-C14:0)  (periplasm)

65. Phospholipase A1 (phosphatidylethanolamine, n-C14:1) (periplasm)
   H2O + Phosphatidylethanolamine (ditetradec-7-enoyl, n-C14:1) → 2-Acyl-sn-glycero-3-phosphoethanolamine (n-C14:1) + H+ + Tetradecenoate (n-C14:1)  (periplasm)

66. Phospholipase A1 (phosphatidylethanolamine, n-C16:0) (periplasm), EC 3.1.1.32
   H2O + Phosphatidylethanolamine (dihexadecanoyl, n-C16:0) → 2-Acyl-sn-glycero-3-phosphoethanolamine (n-C16:0) + H+ + Hexadecanoate (n-C16:0)  (periplasm)

67. Phospholipase A1 (phosphatidylethanolamine, n-C16:1) (periplasm)
   H2O + Phosphatidylethanolamine (dihexadec-9enoyl, n-C16:1) → 2-Acyl-sn-glycero-3-phosphoethanolamine (n-C16:1) + H+ + Hexadecenoate (n-C16:1)  (periplasm)

68. Phospholipase A1 (phosphatidylethanolamine, n-C18:0) (periplasm), EC 3.1.1.32
   H2O + Phosphatidylethanolamine (dioctadecanoyl, n-C18:0) → 2-Acyl-sn-glycero-3-phosphoethanolamine (n-C18:0) + H+ + Octadecanoate (n-C18:0)  (periplasm)

69. Phospholipase A1 (phosphatidylethanolamine, n-C18:1) (periplasm)
   H2O + Phosphatidylethanolamine (dioctadec-11-enoyl, n-C18:1) → 2-Acyl-sn-glycero-3-phosphoethanolamine (n-C18:1) + H+ + Octadecenoate (n-C18:1)  (periplasm)

70. Phospholipase A1 (phosphatidylglycerol, n-C12:0) (periplasm)
   H2O + Phosphatidylglycerol (didodecanoyl, n-C12:0) → 2-Acyl-sn-glycero-3-phosphoglycerol (n-C12:0) + Dodecanoate (n-C12:0) + H+  (periplasm)

71. Phospholipase A1 (phosphatidylglycerol, n-C14:0) (periplasm)
   H2O + Phosphatidylglycerol (ditetradecanoyl, n-C14:0) → 2-Acyl-sn-glycero-3-phosphoglycerol (n-C14:0) + H+ + Tetradecanoate (n-C14:0)  (periplasm)

72. Phospholipase A1 (phosphatidylglycerol, n-C14:1) (periplasm)
   H2O + Phosphatidylglycerol (ditetradec-7-enoyl, n-C14:1) → 2-Acyl-sn-glycero-3-phosphoglycerol (n-C14:1) + H+ + Tetradecenoate (n-C14:1)  (periplasm)

73. Phospholipase A1 (phosphatidylglycerol, n-C16:1) (periplasm)
   H2O + Phosphatidylglycerol (dihexadec-9-enoyl, n-C16:1) → 2-Acyl-sn-glycero-3-phosphoglycerol (n-C16:1) + H+ + Hexadecenoate (n-C16:1)  (periplasm)

74. Phospholipase A1 (phosphatidylglycerol, n-C18:0) (periplasm)
   H2O + Phosphatidylglycerol (dioctadecanoyl, n-C18:0) → 2-Acyl-sn-glycero-3-phosphoglycerol (n-C18:0) + H+ + Octadecanoate (n-C18:0)  (periplasm)

75. Phospholipase A1 (phosphatidylglycerol, n-C18:1) (periplasm)
   H2O + Phosphatidylglycerol (dioctadec-11-enoyl, n-C18:1) → 2-Acyl-sn-glycero-3-phosphoglycerol (n-C18:1) + H+ + Octadecenoate (n-C18:1)  (periplasm)

76. Phospholipase A2 (phosphatidate, n-C18:0) (periplasm), EC 3.1.1.4
   H2O + 1,2-dioctadecanoyl-sn-glycerol 3-phosphate → 1-octadecanoyl-sn-glycerol 3-phosphate + H+ + Octadecanoate (n-C18:0)  (periplasm)

77. Lysophospholipase L1 (2-acylglycerophosphotidate, n-C18:0) (periplasm), EC 3.1.1.5
   1-octadecanoyl-sn-glycerol 3-phosphate + H2O → Glycerol 3-phosphate + H+ + Octadecanoate (n-C18:0)  (periplasm)

78. CDP-Diacylglycerol pyrophostatase (C16:0, C19:0)
   H2O + Cdp diacylglycerol (C16:0, C19:0) → CMP + 2 H+ + 1,2-sn-glycerol 3-phosphate  (cytosol)

79. CDP-diacylglycerol synthetase (C16:0, C19:0)
   CTP + H+ + 1,2-sn-glycerol 3-phosphate → Diphosphate + Cdp diacylglycerol (C16:0, C19:0)  (cytosol)
   Genes: WP_048630536.1

80. CDAPPA190
   H2O + Cdp diacylglycerol (C19:0, C19:0) → CMP + 2 H+ + 1,2-sn-glycerol 3-phosphate  (cytosol)

81. DASYN190190
   CTP + H+ + 1,2-sn-glycerol 3-phosphate → Diphosphate + Cdp diacylglycerol (C19:0, C19:0)  (cytosol)
   Genes: WP_048630536.1

82. Cardiolipin hydrolase (periplasm, n-C16:0)
   Cardiolipin (tetrahexadecanoyl, n-C16:0) + H2O → H+ + 1,2-dihexadecanoyl-sn-glycerol 3-phosphate + Phosphatidylglycerol (dihexadecanoyl, n-C16:0)  (periplasm)

83. Phospholipase A1 (phosphatidate, n-C16:0) (periplasm), EC 3.1.1.32
   H2O + 1,2-dihexadecanoyl-sn-glycerol 3-phosphate → 2-hexadecanoyl-sn-glycerol 3-phosphate + Hexadecanoate (n-C16:0)  (periplasm)

84. Cardiolipin synthase (periplasmic, n-C16:0)
   2 Phosphatidylglycerol (dihexadecanoyl, n-C16:0) ⇌ Cardiolipin (tetrahexadecanoyl, n-C16:0) + Glycerol  (periplasm)
   Genes: WP_048631427.1

85. Phospholipase A1 (phosphatidylglycerol, n-C16:0) (periplasm)
   H2O + Phosphatidylglycerol (dihexadecanoyl, n-C16:0) → 2-Acyl-sn-glycero-3-phosphoglycerol (n-C16:0) + H+ + Hexadecanoate (n-C16:0)  (periplasm)

Genes: WP_048634133.1, WP_048630639.1, WP_048631747.1, WP_048632048.1, WP_048632294.1, WP_048634770.1, WP_048631427.1, WP_048632297.1, WP_048634658.1, WP_048630536.1, WP_048632049.1, WP_048630234.1, WP_048630928.1, WP_048631818.1, WP_048632211.1, WP_048633205.1, WP_048630711.1, WP_053086876.1, WP_048634885.1, WP_048631108.1, WP_083443248.1, WP_048633173.1, WP_048633130.1